Histidine metabolism in Spirosoma aerolatum KACC 17939
Subsystem of EMBL GEMs Spirosoma aerolatum KACC 17939, a genome-scale metabolic model of Spirosoma aerolatum KACC 17939. It holds 10 reactions and 13 genes.
The model file names no subsystems; reactions are grouped by the subsystem or pathway that their identifiers have in BiGG, VMH, KEGG or MetaCyc, so a group may be only a fragment of its pathway.

1. Phosphoribosylpyrophosphate synthetase, EC 2.7.6.1
   ATP + Alpha-D-Ribose 5-phosphate ⇌ AMP + H+ + 5-Phospho-alpha-D-ribose 1-diphosphate  (cytosol)
   Genes: WP_080059966.1

2. ATP phosphoribosyltransferase, EC 2.4.2.17
   ATP + 5-Phospho-alpha-D-ribose 1-diphosphate → Diphosphate + 1-(5-Phosphoribosyl)-ATP  (cytosol)
   Genes: WP_080056337.1

3. Phosphoribosyl-ATP pyrophosphatase, EC 3.6.1.31
   H2O + 1-(5-Phosphoribosyl)-ATP → H+ + Diphosphate + 1-(5-Phosphoribosyl)-AMP  (cytosol)
   Genes: WP_080053709.1 or WP_080053971.1

4. Phosphoribosyl-AMP cyclohydrolase, EC 3.5.4.19
   H2O + 1-(5-Phosphoribosyl)-AMP → 1-(5-Phosphoribosyl)-5-[(5-phosphoribosylamino)methylideneamino]imidazole-4-carboxamide  (cytosol)
   Genes: WP_080053709.1 or WP_080053971.1

5. 1-(5-phosphoribosyl)-5-[(5-phosphoribosylamino)methylideneamino)imidazole-4-carboxamide isomerase, EC 5.3.1.16
   1-(5-Phosphoribosyl)-5-[(5-phosphoribosylamino)methylideneamino]imidazole-4-carboxamide ⇌ 5-[(5-phospho-1-deoxyribulos-1-ylamino)methylideneamino]-1-(5-phosphoribosyl)imidazole-4-carboxamide  (cytosol)
   Genes: WP_080059682.1

6. Imidazole-glycerol-3-phosphate synthase, EC 4.1.3.-
   L-Glutamine + 5-[(5-phospho-1-deoxyribulos-1-ylamino)methylideneamino]-1-(5-phosphoribosyl)imidazole-4-carboxamide → 5-Amino-1-(5-Phospho-D-ribosyl)imidazole-4-carboxamide + D-erythro-1-(Imidazol-4-yl)glycerol 3-phosphate + L-Glutamate + H+  (cytosol)
   Genes: WP_080059679.1 or (WP_080055460.1 and WP_080059679.1)

7. Imidazoleglycerol-phosphate dehydratase, EC 4.2.1.19
   D-erythro-1-(Imidazol-4-yl)glycerol 3-phosphate → H2O + 3-(Imidazol-4-yl)-2-oxopropyl phosphate  (cytosol)
   Genes: WP_080058006.1

8. Histidinol-phosphate transaminase, EC 2.6.1.9
   L-Glutamate + 3-(Imidazol-4-yl)-2-oxopropyl phosphate → 2-Oxoglutarate + L-Histidinol phosphate  (cytosol)
   Genes: WP_080054804.1 or WP_080056340.1 or WP_080059391.1

9. Histidinol-phosphatase, EC 3.1.3.15
   H2O + L-Histidinol phosphate → L-Histidinol + Phosphate  (cytosol)
   Genes: WP_080056700.1 or WP_080058006.1

10. Histidinol dehydrogenase, EC 1.1.1.23
   H2O + L-Histidinol + 2 Nicotinamide adenine dinucleotide → 3 H+ + L-Histidine + 2 Nicotinamide adenine dinucleotide - reduced  (cytosol)
   Genes: WP_080056338.1

Genes: WP_080056337.1, WP_080056338.1, WP_080056700.1, WP_080058006.1, WP_080054804.1, WP_080056340.1, WP_080059391.1, WP_080059679.1, WP_080055460.1, WP_080053709.1, WP_080053971.1, WP_080059682.1, WP_080059966.1